RNA biosynthesis > RNA polymerase II-dependent transcription > transcription initiation > TFIIh basal transcription factor complex > core module > component SSL2/XPB
Solanum tuberosum, MapMan bin assignment (PLAZA 5.0)

Identifier: 15.3.3.5.1.3
Parent bin: RNA biosynthesis > RNA polymerase II-dependent transcription > transcription initiation > TFIIh basal transcription factor complex > core module

Genes assigned to this bin (2):
- LOC102592877 (DNA repair helicase XPB1-like)
- PGSC0003DMG400012332
